# Solute transport > carrier-mediated transport > MFS superfamily > SP family > hexose transporter (SGB/GlcT)

Organism: Cucumis sativus
Source: MapMan bin assignment (MapMan store resource 536)

Genes assigned to this bin (3):
- csav3_3g020210
- csav3_1g045740
- csav3_6g015250

Identifier: 24.2.2.1.1
Parent bin: Solute transport > carrier-mediated transport > MFS superfamily > SP family
